A KEGG organism pathway
Organism: Paraburkholderia graminis (Prokaryotes > Bacteria > Betaproteobacteria > Paraburkholderia)
Derived from the reference map by orthology, which does not show that the pathway is active here.

Reaction sequence 1
(1) Nitrate => Nitrite. Nitrite + Acceptor + H2O <=> Nitrate + Reduced acceptor (R00798, EC 1.7.99.-). Catalysed by nitrate reductase / nitrite oxidoreductase, alpha subunit: CUJ91_20705; nitrate reductase / nitrite oxidoreductase, beta subunit: narH (CUJ91_20710); assimilatory nitrate reductase catalytic subunit: CUJ91_07160; nitrate reductase gamma subunit: narI (CUJ91_20720). Alternatively: Nitrate + Hydroquinone <=> Nitrite + Quinone + H2O (R09497, EC 1.7.5.1). Catalysed by nitrate reductase / nitrite oxidoreductase, alpha subunit: CUJ91_20705; nitrate reductase / nitrite oxidoreductase, beta subunit: narH; nitrate reductase gamma subunit: narI.
(2) Nitrite => Ammonia. Ammonia + 3 NAD+ + 2 H2O <=> Nitrite + 3 NADH + 3 H+ (R00787, EC 1.7.1.15, 1.7.1.4). Catalysed by nitrite reductase (NADH) large subunit: CUJ91_08870; nitrite reductase (NADH) small subunit: nirD (CUJ91_07150), nirD (CUJ91_08875); nitrite reductase [NAD(P)H] large subunit: CUJ91_07155.

Further reactions
  Nitrite => Ammonia. Ammonia + 3 NADP+ + 2 H2O <=> Nitrite + 3 NADPH + 3 H+ (R00789, EC 1.7.1.4). Catalysed by nitrite reductase [NAD(P)H] large subunit: CUJ91_07155.
  Ammonia => L-Glutamine. ATP + L-Glutamate + Ammonia <=> ADP + Orthophosphate + L-Glutamine (R00253, EC 6.3.1.2). Catalysed by glutamine synthetase: CUJ91_08995, glnA (CUJ91_11765).
  L-Glutamate <=> Ammonia. L-Glutamate + NAD+ + H2O <=> 2-Oxoglutarate + Ammonia + NADH + H+ (R00243, EC 1.4.1.2, 1.4.1.3). Catalysed by glutamate dehydrogenase (NAD(P)+): CUJ91_15200; glutamate dehydrogenase: CUJ91_27345.
  L-Glutamate <=> Ammonia. L-Glutamate + NADP+ + H2O <=> 2-Oxoglutarate + Ammonia + NADPH + H+ (R00248, EC 1.4.1.13, 1.4.1.3). Catalysed by glutamate dehydrogenase (NAD(P)+): CUJ91_15200; glutamate synthase (NADPH) large chain: CUJ91_16345; glutamate synthase (NADPH) small chain: gltD (CUJ91_16340).
  L-Glutamine => L-Glutamate. 2 L-Glutamate + NADP+ <=> L-Glutamine + 2-Oxoglutarate + NADPH + H+ (R00114, EC 1.4.1.13). Catalysed by glutamate synthase (NADPH) large chain: CUJ91_16345; glutamate synthase (NADPH) small chain: gltD.
  CO2 => HCO3-. HCO3- + H+ <=> CO2 + H2O (R10092, EC 4.2.1.1). Catalysed by carbonic anhydrase: CUJ91_01300, CUJ91_05825, CUJ91_23040; carbonic anhydrase: CUJ91_11515.
  2-Nitropropane => Nitrite. Ethylnitronate + Oxygen + Reduced FMN <=> Acetaldehyde + Nitrite + FMN + H2O (R00025, EC 1.13.12.16). Catalysed by nitronate monooxygenase: CUJ91_00970, CUJ91_01170, CUJ91_09675.
  Nitrile => Ammonia. Nitrile + 2 H2O <=> Carboxylate + Ammonia (R00540, EC 3.5.5.1). Catalysed by nitrilase: CUJ91_24870.

Other genes on the map
  CUJ91_08880: NarK/NasA family nitrate transporter [K02575]
  CUJ91_20695: MFS transporter [K02575]
  CUJ91_20700: nitrate/nitrite transporter [K02575]

The pathway described above: Nitrogen metabolism - Paraburkholderia graminis
KEGG pathway pgp00910
Class: Metabolism > Energy metabolism

Modules complete in this genome
  Dissimilatory nitrate reduction, nitrate => ammonia (M00530)
